phaeogem Laminaria digitata MALE: partial TCA cycle (obligate autotrophs)
Organism: Laminaria digitata
5 reactions and 76 genes.

1. (S)-Malate hydro-lyase
   (S)-malate <-> fumarate + H2O  (cytosol)
   Genes: (L_digitata_M_contig30073_2_1 and L_digitata_M_contig32213_2_1 and L_digitata_M_contig32213_1_1 and L_digitata_M_contig30073_1_1 and L_digitata_M_contig23306_1_1) or (L_digitata_M_contig42544_4_1 and L_digitata_M_contig126092_1_1 and L_digitata_M_contig126408_1_1 and L_digitata_M_contig123874_1_1 and L_digitata_M_contig5144_4_2 and L_digitata_M_contig128988_1_1 and L_digitata_M_contig155232_1_1 and L_digitata_M_contig126505_1_1 and L_digitata_M_contig51334_1_1) or (L_digitata_M_contig28354_1_1 and L_digitata_M_contig65962_1_1) or (L_digitata_M_contig51334_1_1) or (L_digitata_M_contig42544_4_1 and L_digitata_M_contig126505_1_1 and L_digitata_M_contig126092_1_1) or (L_digitata_M_contig5144_4_2 and L_digitata_M_contig128988_1_1) or (L_digitata_M_contig65962_1_1) or (L_digitata_M_contig123874_1_1 and L_digitata_M_contig155232_1_1) or (L_digitata_M_contig23306_1_1) or (L_digitata_M_contig32213_1_1) or (L_digitata_M_contig40282_1_1 and L_digitata_M_contig4504_4_1) or (L_digitata_M_contig32213_2_1 and L_digitata_M_contig30073_1_1) or (L_digitata_M_contig42544_4_1 and L_digitata_M_contig126505_1_1 and L_digitata_M_contig126092_1_1 and L_digitata_M_contig51334_1_1) or (L_digitata_M_contig32213_2_1 and L_digitata_M_contig30073_1_1 and L_digitata_M_contig32213_1_1) or (L_digitata_M_contig126408_1_1 and L_digitata_M_contig123874_1_1 and L_digitata_M_contig5144_4_2 and L_digitata_M_contig128988_1_1 and L_digitata_M_contig155232_1_1) or (L_digitata_M_contig28354_1_1) or (L_digitata_M_contig23306_1_1 and L_digitata_M_contig30073_2_1) or (L_digitata_M_contig40282_1_1) or (L_digitata_M_contig5144_4_2 and L_digitata_M_contig126408_1_1 and L_digitata_M_contig128988_1_1) or (L_digitata_M_contig79842_1_1 and L_digitata_M_contig30073_2_1 and L_digitata_M_contig32213_2_1 and L_digitata_M_contig32213_1_1 and L_digitata_M_contig30073_1_1 and L_digitata_M_contig23306_1_1) or (L_digitata_M_contig126408_1_1) or (L_digitata_M_contig4504_4_1) or (L_digitata_M_contig30073_2_1) or (L_digitata_M_contig32213_2_1) or (L_digitata_M_contig30073_1_1)

2. RXN-14971
   an electron-transfer quinone + succinate <-> an electron-transfer quinol + fumarate  (cytosol)
   Genes: (L_digitata_M_contig19844_1_1) or (L_digitata_M_contig55097_2_1 and L_digitata_M_contig51649_2_1) or (L_digitata_M_contig38492_1_1) or (L_digitata_M_contig48607_1_2 and L_digitata_M_contig41460_4_1 and L_digitata_M_contig41460_1_1 and L_digitata_M_contig119090_1_1) or (L_digitata_M_contig71137_1_1) or (L_digitata_M_contig53596_2_1 and L_digitata_M_contig119090_1_1 and L_digitata_M_contig41460_1_1 and L_digitata_M_contig135518_1_1 and L_digitata_M_contig109700_1_1 and L_digitata_M_contig21900_1_1 and L_digitata_M_contig75094_1_1 and L_digitata_M_contig41460_4_1 and L_digitata_M_contig39474_1_1 and L_digitata_M_contig55097_1_1 and L_digitata_M_contig126334_1_1 and L_digitata_M_contig48607_1_2 and L_digitata_M_contig70260_1_1) or (L_digitata_M_contig119090_1_1 and L_digitata_M_contig41460_4_1) or (L_digitata_M_contig48607_1_2) or (L_digitata_M_contig70260_1_1) or (L_digitata_M_contig21900_1_1) or (L_digitata_M_contig143403_1_1 and L_digitata_M_contig95714_1_1 and L_digitata_M_contig150304_1_1) or (L_digitata_M_contig41460_1_1) or (L_digitata_M_contig143403_1_1) or (L_digitata_M_contig126334_1_1 and L_digitata_M_contig135518_1_1 and L_digitata_M_contig39474_1_1 and L_digitata_M_contig75094_1_1) or (L_digitata_M_contig150304_1_1) or (L_digitata_M_contig18721_4_1) or (L_digitata_M_contig48607_1_2 and L_digitata_M_contig41460_4_1 and L_digitata_M_contig119090_1_1) or (L_digitata_M_contig19844_1_1 and L_digitata_M_contig55097_2_1 and L_digitata_M_contig51649_2_1) or (L_digitata_M_contig143403_1_1 and L_digitata_M_contig95714_1_1 and L_digitata_M_contig150304_1_1 and L_digitata_M_contig38492_1_1) or (L_digitata_M_contig55097_1_1) or (L_digitata_M_contig109984_1_1 and L_digitata_M_contig142406_1_1) or (L_digitata_M_contig126334_1_1) or (L_digitata_M_contig92667_1_1) or (L_digitata_M_contig133948_1_1) or (L_digitata_M_contig134261_1_1) or (L_digitata_M_contig124456_1_1) or (L_digitata_M_contig103508_1_1) or (L_digitata_M_contig153080_1_1)

3. IDH (ambiguous)
   D-threo-isocitrate + NADP+ <-> 2-oxoglutarate + CO2 + NADPH  (cytosol)
   Genes: (L_digitata_M_contig1530_3_1) or (L_digitata_M_contig139741_1_1) or (L_digitata_M_contig117001_3_1) or (L_digitata_M_contig43709_1_1 and L_digitata_M_contig117001_3_1)

4. phosphoenolpyruvate carboxylase
   phosphoenolpyruvate + hydrogencarbonate -> phosphate + oxaloacetate  (cytosol)
   Genes: (L_digitata_M_contig34352_1_1) or (L_digitata_M_contig12414_1_1) or (L_digitata_M_contig29632_4_1 and L_digitata_M_contig34352_1_1 and L_digitata_M_contig29632_2_1) or (L_digitata_M_contig29632_2_1) or (L_digitata_M_contig12414_1_1 and L_digitata_M_contig103690_1_1) or (L_digitata_M_contig29632_4_1) or (L_digitata_M_contig44724_1_1) or (L_digitata_M_contig87212_1_1) or (L_digitata_M_contig87389_2_1) or (L_digitata_M_contig122647_1_1)

5. Citrate oxaloacetate-lyase ((pro-3S)-CH2COO- -> acetyl-CoA)
   acetyl-CoA + H2O + oxaloacetate -> citrate + CoA + H+  (cytosol)
   Genes: (L_digitata_M_contig58183_2_1 and L_digitata_M_contig19325_2_1) or (L_digitata_M_contig6754_1_2 and L_digitata_M_contig51430_1_1) or (L_digitata_M_contig132254_1_1 and L_digitata_M_contig114339_1_1) or (L_digitata_M_contig58183_2_1 and L_digitata_M_contig19325_2_1 and L_digitata_M_contig6754_1_2 and L_digitata_M_contig51430_1_1) or (L_digitata_M_contig131346_1_1 and L_digitata_M_contig132254_1_1 and L_digitata_M_contig99336_1_1 and L_digitata_M_contig114339_1_1 and L_digitata_M_contig58017_1_1 and L_digitata_M_contig125957_1_1) or (L_digitata_M_contig132254_1_1) or (L_digitata_M_contig125334_2_1 and L_digitata_M_contig94149_2_1) or (L_digitata_M_contig99336_1_1 and L_digitata_M_contig131346_1_1 and L_digitata_M_contig58017_1_1) or (L_digitata_M_contig58183_2_1) or (L_digitata_M_contig116783_1_1) or (L_digitata_M_contig86800_1_1)

Genes: L_digitata_M_contig58183_2_1, L_digitata_M_contig19325_2_1, L_digitata_M_contig6754_1_2, L_digitata_M_contig51430_1_1, L_digitata_M_contig132254_1_1, L_digitata_M_contig114339_1_1, L_digitata_M_contig131346_1_1, L_digitata_M_contig99336_1_1, L_digitata_M_contig58017_1_1, L_digitata_M_contig125957_1_1, L_digitata_M_contig125334_2_1, L_digitata_M_contig94149_2_1, L_digitata_M_contig116783_1_1, L_digitata_M_contig86800_1_1, L_digitata_M_contig30073_2_1, L_digitata_M_contig32213_2_1, L_digitata_M_contig32213_1_1, L_digitata_M_contig30073_1_1, L_digitata_M_contig23306_1_1, L_digitata_M_contig42544_4_1, L_digitata_M_contig126092_1_1, L_digitata_M_contig126408_1_1, L_digitata_M_contig123874_1_1, L_digitata_M_contig5144_4_2, L_digitata_M_contig128988_1_1, L_digitata_M_contig155232_1_1, L_digitata_M_contig126505_1_1, L_digitata_M_contig51334_1_1, L_digitata_M_contig28354_1_1, L_digitata_M_contig65962_1_1, L_digitata_M_contig40282_1_1, L_digitata_M_contig4504_4_1, L_digitata_M_contig79842_1_1, L_digitata_M_contig1530_3_1, L_digitata_M_contig139741_1_1, L_digitata_M_contig117001_3_1, L_digitata_M_contig43709_1_1, L_digitata_M_contig34352_1_1, L_digitata_M_contig12414_1_1, L_digitata_M_contig29632_4_1, L_digitata_M_contig29632_2_1, L_digitata_M_contig103690_1_1, L_digitata_M_contig44724_1_1, L_digitata_M_contig87212_1_1, L_digitata_M_contig87389_2_1, L_digitata_M_contig122647_1_1, L_digitata_M_contig19844_1_1, L_digitata_M_contig55097_2_1, L_digitata_M_contig51649_2_1, L_digitata_M_contig38492_1_1, L_digitata_M_contig48607_1_2, L_digitata_M_contig41460_4_1, L_digitata_M_contig41460_1_1, L_digitata_M_contig119090_1_1, L_digitata_M_contig71137_1_1, L_digitata_M_contig53596_2_1, L_digitata_M_contig135518_1_1, L_digitata_M_contig109700_1_1, L_digitata_M_contig21900_1_1, L_digitata_M_contig75094_1_1, L_digitata_M_contig39474_1_1, L_digitata_M_contig55097_1_1, L_digitata_M_contig126334_1_1, L_digitata_M_contig70260_1_1, L_digitata_M_contig143403_1_1, L_digitata_M_contig95714_1_1, L_digitata_M_contig150304_1_1, L_digitata_M_contig18721_4_1, L_digitata_M_contig109984_1_1, L_digitata_M_contig142406_1_1, L_digitata_M_contig92667_1_1, L_digitata_M_contig133948_1_1, L_digitata_M_contig134261_1_1, L_digitata_M_contig124456_1_1, L_digitata_M_contig103508_1_1, L_digitata_M_contig153080_1_1